SUGP2
Organism: Homo sapiens
Evidence: text mining, prediction, high-throughput screens or automatic expansion of pathway diagrams; not curated as such by hand
Identifier: Q8IX01
Protein name: SURP and G-patch domain-containing protein 2

Text-mined or predicted regulation:
GSK3B (Glycogen synthase kinase-3 beta) acts on SUGP2 [NetworKIN; PMID 17570479]
MAPK8 (Mitogen-activated protein kinase 8) acts on SUGP2 [NetworKIN; PMID 17570479]
ESR1 (Estrogen receptor) regulates transcription of SUGP2 [HTRIdb, PAZAR, DoRothEA confidence D; PMID 18414489]
Transcription factors without a cited paper, each regulates transcription of SUGP2: CEBPA, CTCF, E2F4, EGR1, ETS1, FOS, FOXA1, GATA2, HNF4A, MITF, PRDM14, SPI1, STAT1, TFAP2C, ZNF263 [PAZAR, DoRothEA confidence D]; CEBPB [ENCODE-proximal]; E2F1 [RegNetwork, TRED, DoRothEA confidence D]; NRF1 [ENCODE-proximal, JASPAR, ReMap, DoRothEA confidence C]; SP2 [ReMap, DoRothEA confidence D]
Phosphorylation at Ser277 by GSK3B [KEA; PMID 17570479]; MAPK8 [KEA; PMID 17570479]